Betaine biosynthesis via choline pathway in Pantoea conspicua

Class: Amine and polyamine biosynthesis. Proteins placed by automatic annotation (unreviewed entries).

Sub-pathway: betaine from betaine aldehyde
Step 1 of 1: betaine-aldehyde dehydrogenase (EC 1.2.1.8); choline dehydrogenase (EC 1.1.99.1). Genes: betA (HA41_05700, A0A1X1BYZ2)
  betaine aldehyde + NAD(+) + H2O = glycine betaine + NADH + 2 H(+) [RHEA:15305]
  choline + A = betaine aldehyde + AH2 [RHEA:17433]
Step 1 of 1: betaine-aldehyde dehydrogenase (EC 1.2.1.8). Genes: betB (HA41_05695, A0A1X1BZ81)
  betaine aldehyde + NAD(+) + H2O = glycine betaine + NADH + 2 H(+) [RHEA:15305]
  betaine aldehyde + NADP(+) + H2O = glycine betaine + NADPH + 2 H(+) [RHEA:30067]

Not placed at a step:
Other members. Genes: betI (HA41_05690, A0A1X1BZC5)
